Exchange and demand reactions in Chlamydia avium 10DC88
Subsystem of EMBL GEMs Chlamydia avium 10DC88, a genome-scale metabolic model of Chlamydia avium 10DC88. It holds 109 reactions.

Boundary reactions, extracellular space, both ways: D-Glucose; H2O; Meso-2,6-Diaminoheptanedioate; H+; 2-Oxobutanoate; L-Leucine; L-Alanine; 4-Hydroxy-L-threonine; Chloride; 4-Aminobutanoate; Acetaldehyde; Acetate; Phosphate; Ammonium; Agmatine; 2-Oxoglutarate; L-Malate; L-Asparagine; D-Alanine; L-Glutamine; Glycine; L-Threonine; L-Arginine; AMP; Cys-Gly; Maltose; D Arabinose; Fe3+; L-Lysine; Ornithine; L-Aspartate; Potassium; Methanol; Butyrate (n-C4:0); Benzoate; Calcium; Magnesium; Mn2+; Co2+; Zinc; Succinate; Formate; Cold adapted KDO(2)-lipid (A); CO2; Coenzyme A; Cu2+; O2; L-Glutamate; D-Serine; Ethanolamine; Ethanol; H2; Fe2+; Folate; D-Fructose; Fumarate; D-Glucose 1-phosphate; Glycerophosphoglycerol; Alpha-D-Galactose 1-phosphate; D-Galactose; D-Glucuronate 1-phosphate; D-Glucuronate; Glycerol 3-phosphate; D-Glyceraldehyde; Glycerol; GMP; Guanine; Hydrogen sulfide; Protoheme; L-Histidine; 4-Hydroxyphenylacetate; Hypoxanthine; Indole 3 acetaldehyde; L-Isoleucine; KDO(2)-lipid IV(A); D-Mannose 1-phosphate; D-Mannose; Two linked disacharide pentapeptide murein units (uncrosslinked, middle of chain); Two disacharide linked murein units, pentapeptide crosslinked tetrapeptide (A2pm->D-ala) (middle of chain); Three disacharide linked murein units (pentapeptide crosslinked tetrapeptide (A2pm->D-ala) tetrapeptide corsslinked tetrapeptide (A2pm->D-ala)) (middle of chain); Two disacharide linked murein units, tetrapeptide corsslinked tetrapeptide (A2pm->D-ala) (middle of chain); Three disacharide linked murein units (tetrapeptide crosslinked tetrapeptide (A2pm->D-ala) & tetrapeptide corsslinked tetrapeptide (A2pm->D-ala)) (middle of chain); Two linked disacharide pentapeptide and tetrapeptide murein units (uncrosslinked, middle of chain); Two linked disacharide tetrapeptide murein units (uncrosslinked, middle of chain); Two linked disacharide tetrapeptide and tripeptide murein units (uncrosslinked, middle of chain); Two linked disacharide pentapeptide and tripeptide murein units (uncrosslinked, middle of chain); L-Methionine; NMN; Nitrite; UMP; Nitrate; Oxaloacetate; Orotate; Propionate (n-C3:0); L-Prolinylglycine; Pyruvate; Sulfate; L-Tryptophan; L-Tyrosine; L-Valine; Sulfite; Sulfur; Thiamin; Thymine; Toluene; Thiosulfate; Undecaprenyl phosphate; Uracil.

Boundary reactions, cytosol, leaves the system: 5'-deoxyribose.